D-gluconate degradation in Leucopsar rothschildi

Class: Carbohydrate acid metabolism. Proteins placed by automatic annotation (unreviewed entries).

Member: gluconokinase (EC 2.7.1.12). Genes: Idnk (LEUROT_R08526, A0A7K8EG16)
  D-gluconate + ATP = 6-phospho-D-gluconate + ADP + H(+) [RHEA:19433]
